Energy Metabolism in Neisseria animaloris DSM 21642
Subsystem of EMBL GEMs Neisseria animaloris DSM 21642, a genome-scale metabolic model of Neisseria animaloris DSM 21642. It holds 5 reactions and 2 genes.
The model file names no subsystems; reactions are grouped by the subsystem or pathway that their identifiers have in BiGG, VMH, KEGG or MetaCyc, so a group may be only a fragment of its pathway.

- 2 Fe3+ [extracellular space] + Ubiquinol [cytosol] => 2 Fe2+ [extracellular space] + 2 H+ [extracellular space] + Ubiquinone [cytosol]. Quinon:iron(III) oxidoreductase, no gene assigned.
- 3 H+ [cytosol] + NADH [cytosol] + Ubiquinone [cytosol] => NAD+ [cytosol] + 2 H+ [extracellular space] + Ubiquinol [cytosol]. NADH dehydrogenase, encoded by WP_009119547.1.
- 4 H+ [cytosol] + 0.5 O2 [cytosol] + 2 Ferrocytochrome C [cytosol] => H2O [cytosol] + 2 H+ [periplasm] + 2 Ferricytochrome c [cytosol]. Cytochrome-c oxidase (2 protons translocated) periplasm (EC 1.9.3.1), no gene assigned.
- Ferrocytochrome c C42H53FeN8O6S2 + Ferricytochrome c <=> Ferricytochrome b + Ferrocytochrome C in the cytosol. Cytochrome b Cytochrome c electron transfer, encoded by WP_085389208.1.
- Menaquinol 8 [cytosol] + 2 Ferricytochrome b [cytosol] => Menaquinone 8 [cytosol] + 2 H+ [periplasm] + 2 Ferrocytochrome c C42H53FeN8O6S2 [cytosol]. Cytochrome b Menaquinone oxidoreductase, no gene assigned.